Emc8
Organism: Rattus norvegicus (translated from human by orthology)
Identifier: Q5FVL2
Protein name: ER membrane protein complex subunit 8

Regulation collected from pathway and interaction resources:
1. Binding partners, no direction known: Emc2 [HINT, HPRD, HuRI, IntAct, SPIKE; PMID 22119785, 26496610, 32439656, 33236988, 33961781, 35271311, 37196677, 37199759, 38517390, 16189514, 30021884, 32296183, 17145710]